Clearance of seratonin

Organism: Drosophila melanogaster
Source: Reactome R-DME-380615

Inferred computationally, by protein orthology, from the curated human pathway; names of forms and residue numbers follow that pathway's proteins.

Parent pathway: Neurotransmitter clearance
Child pathways:
- Metabolism of serotonin

Steps (the source gives no order):

1. SERT mediates serotonin uptake
Inputs: Cl- [extracellular region] + Na+ [extracellular region] + 5HT [extracellular region]
Outputs: Na+ [cytosol] + Cl- [cytosol] + 5HT [cytosol]
Catalyst: SLC6A4 (SerT) [plasma membrane], serotonin:sodium:chloride symporter activity
Where:
  5HT = serotonin(1+)
PMID: 17506858, 7681602, 17726476

2. SLC6A4 binds TCAs and SSRIs
Inputs: SLC6A4 (SerT) [plasma membrane] + TCAs, SSRIs [extracellular region]
Outputs: SLC6A4:TCAs and SSRIs [plasma membrane]
Where:
  TCAs, SSRIs = any of Endep®, amoxapine, citalopram, clomipramine, dapoxetine, desipramine, desvenlafaxine, dosulepin, doxepin, duloxetine, escitalopram, fluoxetine, U-23000, imipramine, levomilnacipran, lofepramine, milnacipran, BMY-13754, nortriptyline, paroxetine, protriptyline, sertraline, trimipramine, venlafaxine, vilazodone, Lu AA21004
  Endep® = amitriptyline [Guide to Pharmacology:200]
  amoxapine = amoxapine [Guide to Pharmacology:201]
  citalopram = citalopram [Guide to Pharmacology:7547]
  clomipramine = clomipramine [Guide to Pharmacology:2398]
  dapoxetine = dapoxetine [Guide to Pharmacology:7901]
  desipramine = desipramine [Guide to Pharmacology:2399]
  desvenlafaxine = desvenlafaxine [Guide to Pharmacology:7158]
  dosulepin = dosulepin [Guide to Pharmacology:7549]
  doxepin = doxepin [Guide to Pharmacology:1225]
  duloxetine = duloxetine [Guide to Pharmacology:202]
  escitalopram = escitalopram [Guide to Pharmacology:7177]
  fluoxetine = fluoxetine [Guide to Pharmacology:203]
  U-23000 = fluvoxamine [Guide to Pharmacology:7189]
  imipramine = imipramine [Guide to Pharmacology:357]
  levomilnacipran = levomilnacipran [Guide to Pharmacology:7435]
  lofepramine = lofepramine [Guide to Pharmacology:7551]
  milnacipran = milnacipran [Guide to Pharmacology:7436]
  BMY-13754 = nefazodone [Guide to Pharmacology:7247]
  nortriptyline = nortriptyline [Guide to Pharmacology:2404]
  paroxetine = paroxetine [Guide to Pharmacology:4790]
  protriptyline = protriptyline [Guide to Pharmacology:7285]
  sertraline = sertraline [Guide to Pharmacology:4798]
  trimipramine = trimipramine [Guide to Pharmacology:7317]
  venlafaxine = venlafaxine [Guide to Pharmacology:7321]
  vilazodone = vilazodone [Guide to Pharmacology:7427]
  Lu AA21004 = vortioxetine [Guide to Pharmacology:7351]
  SLC6A4:TCAs and SSRIs = complex of SLC6A4 (SerT), TCAs, SSRIs
PMID: 24121440, 17690258, 14552650, 8863842, 11357798, 1646793

Participating genes (sub-pathways included) (2): Aldh, SerT